EMBL GEMs Erwinia gerundensis: Cofactor and Prosthetic Group Biosynthesis
Organism: Erwinia gerundensis
168 reactions and 168 genes.
The model file names no subsystems; reactions are grouped by the subsystem or pathway that their identifiers have in BiGG, VMH, KEGG or MetaCyc, so a group may be only a fragment of its pathway.

reaction | equation | compartment | EC | gene rule | PMID
4-amino-4-deoxychorismate synthase | Chorismate + L-Glutamine → 4-amino-4-deoxychorismate + L-Glutamate | cytosol | 2.6.1.85 | WP_067427282.1 and WP_067431204.1 | -
4-aminobenzoate synthase | 4-amino-4-deoxychorismate → 4-Aminobenzoate + H+ + Pyruvate | cytosol | 4.1.3.38 | pabC or WP_067429639.1 | -
Dihydropteroate synthase | 4-Aminobenzoate + 6-hydroxymethyl-dihydropterin pyrophosphate → Dihydropteroate + Diphosphate | cytosol | 2.5.1.15 | WP_067427561.1 | -
Dihydrofolate synthase | ATP + Dihydropteroate + L-Glutamate → ADP + 7,8-Dihydrofolate + H+ + Phosphate | cytosol | 6.3.2.17 | WP_067432492.1 | -
Dihydrofolate reductase | 7,8-Dihydrofolate + H+ + NADPH ⇌ NADP+ + 5,6,7,8-Tetrahydrofolate | cytosol | 1.5.1.3 | folA | -
1-deoxy-D-xylulose 5-phosphate synthase | Glyceraldehyde 3-phosphate + H+ + Pyruvate → CO2 + 1-deoxy-D-xylulose 5-phosphate | cytosol | 2.2.1.7 | WP_067428368.1 | -
1-deoxy-D-xylulose reductoisomerase | 1-deoxy-D-xylulose 5-phosphate + H+ + NADPH → 2-C-methyl-D-erythritol 4-phosphate + NADP+ | cytosol | 1.1.1.267 | WP_067428105.1 | -
2-C-methyl-D-erythritol 4-phosphate cytidylyltransferase | 2-C-methyl-D-erythritol 4-phosphate + CTP + H+ → 4-(cytidine 5'-diphospho)-2-C-methyl-D-erythritol + Diphosphate | cytosol | 2.7.7.60 | WP_067433202.1 | -
4-(cytidine 5'-diphospho)-2-C-methyl-D-erythritol kinase | 4-(cytidine 5'-diphospho)-2-C-methyl-D-erythritol + ATP → 2-phospho-4-(cytidine 5'-diphospho)-2-C-methyl-D-erythritol + ADP + H+ | cytosol | 2.7.1.148 | WP_067430063.1 | -
2-C-methyl-D-erythritol 2,4-cyclodiphosphate synthase | 2-phospho-4-(cytidine 5'-diphospho)-2-C-methyl-D-erythritol → 2-C-methyl-D-erythritol 2,4-cyclodiphosphate + CMP | cytosol | 4.6.1.12 | ispF | -
2C-methyl-D-erythritol 2,4 cyclodiphosphate dehydratase | 2-C-methyl-D-erythritol 2,4-cyclodiphosphate + NADH → 1-hydroxy-2-methyl-2-(E)-butenyl 4-diphosphate + H2O + NAD+ | cytosol | - | ispG | -
1-hydroxy-2-methyl-2-(E)-butenyl 4-diphosphate reductase (dmpp) | H+ + 1-hydroxy-2-methyl-2-(E)-butenyl 4-diphosphate + NADH → Dimethylallyl diphosphate + H2O + NAD+ | cytosol | 1.17.1.2 | ispH or rpsA | -
Dimethylallyltranstransferase | Dimethylallyl diphosphate + Isopentenyl diphosphate → Geranyl diphosphate + Diphosphate | cytosol | 2.5.1.1 | J9874_RS16045 or ispA | -
Geranyltranstransferase | Geranyl diphosphate + Isopentenyl diphosphate → Farnesyl diphosphate + Diphosphate | cytosol | 2.5.1.10 | WP_067426982.1 or J9874_RS16045 or ispA | -
Heme O synthase | Farnesyl diphosphate + H2O + Protoheme → Heme O + Diphosphate | cytosol | 2.5.1.- | cyoE | -
Octaprenyl pyrophosphate synthase | Farnesyl diphosphate + 5 Isopentenyl diphosphate → All-trans-Octaprenyl diphosphate + 5 Diphosphate | cytosol | 2.5.1.90 | ispB | -
1,4-dihydroxy-2-naphthoate octaprenyltransferase | 1,4-Dihydroxy-2-naphthoate + All-trans-Octaprenyl diphosphate → 2-Demethylmenaquinone 8 + CO2 + H+ + Diphosphate | cytosol | - | - | -
S-adenosylmethione:2-demethylmenaquinone methyltransferase | 2-Demethylmenaquinone 8 + S-Adenosyl-L-methionine → S-Adenosyl-L-homocysteine + H+ + Menaquinone 8 | cytosol | - | rraA or WP_067430421.1 or ubiE | -
L-aspartate oxidase | L-Aspartate + Menaquinone 8 → H+ + Iminoaspartate + Menaquinol 8 | cytosol | - | WP_067432981.1 | -
Quinolinate synthase | Dihydroxyacetone phosphate + Iminoaspartate → 2 H2O + Phosphate + Quinolinate | cytosol | 2.5.1.72 | WP_067428807.1 | -
Nicotinate-nucleotide diphosphorylase (carboxylating) | 2 H+ + 5-Phospho-alpha-D-ribose 1-diphosphate + Quinolinate → CO2 + Nicotinate D-ribonucleotide + Diphosphate | cytosol | 2.4.2.19 | WP_067427990.1 | -
Hydroxybenzoate octaprenyltransferase | 4-Hydroxybenzoate + All-trans-Octaprenyl diphosphate → 3-Octaprenyl-4-hydroxybenzoate + Diphosphate | cytosol | 2.5.1.39 | WP_067434264.1 | -
Octaprenyl-hydroxybenzoate decarboxylase | 3-Octaprenyl-4-hydroxybenzoate + H+ → 2-Octaprenylphenol + CO2 | cytosol | 4.1.1.98 | WP_067432479.1 or ubiD or (WP_067432479.1 and ubiD) | -
2-Octaprenylphenol hydroxylase | 2-Octaprenylphenol + 0.5 O2 → 2-Octaprenyl-6-hydroxyphenol | cytosol | - | ubiB | -
Undecaprenyl diphosphate synthase | Farnesyl diphosphate + 8 Isopentenyl diphosphate → 8 Diphosphate + Undecaprenyl diphosphate | cytosol | 2.5.1, 2.5.1.31, 2.5.1. | ispU | -
Isopentenyl-diphosphate D-isomerase | Isopentenyl diphosphate ⇌ Dimethylallyl diphosphate | cytosol | 5.3.3.2 | fni or yfcD | -
1-hydroxy-2-methyl-2-(E)-butenyl 4-diphosphate reductase (ipdp) | H+ + 1-hydroxy-2-methyl-2-(E)-butenyl 4-diphosphate + NADH → H2O + Isopentenyl diphosphate + NAD+ | cytosol | 1.17.1.2 | ispH or rpsA | -
2C-methyl-D-erythritol 2,4 cyclodiphosphate dehydratase | 2-C-methyl-D-erythritol 2,4-cyclodiphosphate + 2 Flavodoxin reduced + H+ → 2 Flavodoxin semi oxidized + 1-hydroxy-2-methyl-2-(E)-butenyl 4-diphosphate + H2O | cytosol | - | (fldA and ispG) or (ispG and fldB) | -
Pyridoxine 5'-phosphate synthase | 1-deoxy-D-xylulose 5-phosphate + NAD+ + O-Phospho-4-hydroxy-L-threonine → CO2 + H+ + 2 H2O + NADH + Pyridoxine 5'-phosphate + Phosphate | cytosol | - | WP_067427898.1 and pdxJ | -
Pyridoxine 5'-phosphate oxidase | O2 + Pyridoxine 5'-phosphate → Hydrogen peroxide + Pyridoxal 5'-phosphate | cytosol | 1.4.3.5 | WP_067434016.1 or WP_067435310.1 | -
D-alanine transaminase | D-Alanine + Pyridoxal 5'-phosphate → Pyridoxamine 5'-phosphate + Pyruvate | cytosol | - | WP_067429154.1 or WP_067432916.1 or (WP_067429154.1 and WP_067432916.1) | -
Hypothetical enyme | H2O + Pyridoxamine 5'-phosphate → Phosphate + Pyridoxamine | cytosol | 3.1.3.74 | J9874_RS11485 | -
Pyridoxamine kinase | ATP + Pyridoxamine → ADP + H+ + Pyridoxamine 5'-phosphate | cytosol | 2.7.1.35 | WP_067430365.1 | -
Pyridoxamine 5'-phosphate oxidase | H2O + O2 + Pyridoxamine 5'-phosphate → Hydrogen peroxide + Ammonium + Pyridoxal 5'-phosphate | cytosol | 1.4.3.5 | WP_067434016.1 or WP_067435310.1 | -
Alanine transaminase | L-Alanine + Pyridoxal 5'-phosphate → Pyridoxamine 5'-phosphate + Pyruvate | cytosol | - | WP_067429154.1 or WP_067432916.1 or (WP_067429154.1 and WP_067432916.1) | -
Pyridoxal 5-phosphate phosphatase | H2O + Pyridoxal 5'-phosphate → Phosphate + Pyridoxal | cytosol | 3.1.3.74 | WP_067428856.1 or yigL or WP_067434911.1 or J9874_RS11485 | -
Pyridoxal kinase | ATP + Pyridoxal → ADP + H+ + Pyridoxal 5'-phosphate | cytosol | 2.7.1.35 | WP_067430365.1 | -
Pyridoxine 5-phosphate phosphatase | H2O + Pyridoxine 5'-phosphate → Phosphate + Pyridoxine | cytosol | 3.1.3.74 | WP_067428856.1 or J9874_RS11485 | -
Pyridoxine kinase | ATP + Pyridoxine → ADP + H+ + Pyridoxine 5'-phosphate | cytosol | 2.7.1.35 | WP_067430365.1 | -
Thiazole phosphate synthesis | ATP + L-Cysteine + 1-deoxy-D-xylulose 5-phosphate + L-Tyrosine → 4-Methyl-5-(2-phosphoethyl)-thiazole + L-Alanine + AMP + CO2 + H+ + H2O + Diphosphate + 4-Hydroxy-benzyl alcohol | cytosol | - | thiL or J9874_RS18610 | -
Thiamine-phosphate diphosphorylase | 2-Methyl-4-amino-5-hydroxymethylpyrimidine diphosphate + 4-Methyl-5-(2-phosphoethyl)-thiazole + H+ → Diphosphate + Thiamin monophosphate | cytosol | 2.5.1.3 | WP_067434393.1 | -
Thiamine-phosphate kinase | ATP + Thiamin monophosphate → ADP + Thiamine diphosphate | cytosol | 2.7.4.16 | thiL or WP_067428376.1 | -
Thiamin pyrophosphatase | H2O + Thiamine diphosphate → H+ + Phosphate + Thiamin monophosphate | cytosol | 3.6.1.15 | J9874_RS09510 | -
Gamma-glutamylcysteine synthetase | ATP + L-Cysteine + L-Glutamate → ADP + Gamma-L-Glutamyl-L-cysteine + H+ + Phosphate | cytosol | 6.3.2.2 | gshA | -
Glutathione synthetase | ATP + Gamma-L-Glutamyl-L-cysteine + Glycine → ADP + Reduced glutathione + H+ + Phosphate | cytosol | 6.3.2.3 | gshB | -
Formaldehyde glutathione ligase (spontaneous) | Formaldehyde + Reduced glutathione ⇌ Hydroxymethylglutathione | cytosol | 4.4.1.22 | none (spontaneous) | -
Formaldehyde dehydrogenase | Hydroxymethylglutathione + NAD+ ⇌ S-Formylglutathione + H+ + NADH | cytosol | 1.1.1, 1.1.1.284 | J9874_RS05060 | -
S-Formylglutathione hydralase | S-Formylglutathione + H2O → Formate + Reduced glutathione + H+ | cytosol | 3.1.2.12 | fghA | -
Glutathione oxidoreductase | Oxidized glutathione + H+ + NADPH ⇌ 2 Reduced glutathione + NADP+ | cytosol | 1.8.1.7 | WP_029571183.1 or WP_067426952.1 | -
Glutamyl-tRNA synthetase | ATP + L-Glutamate + TRNA (Glu) → AMP + L-Glutamyl-tRNA(Glu) + Diphosphate | cytosol | 6.1.1.24 | WP_067428055.1 | -
Glutamyl-tRNA reductase | L-Glutamyl-tRNA(Glu) + H+ + NADPH → L-Glutamate 1-semialdehyde + NADP+ + TRNA (Glu) | cytosol | 1.2.1.70 | hemA | -
Glutamate-1-semialdehyde aminotransferase | L-Glutamate 1-semialdehyde ⇌ 5-Amino-4-oxopentanoate | cytosol | 5.4.3.8 | hemL | -
Porphobilinogen synthase | 2 5-Amino-4-oxopentanoate → H+ + 2 H2O + Porphobilinogen | cytosol | 4.2.1.24 | hemB | -
Hydroxymethylbilane synthase | H2O + 4 Porphobilinogen → Hydroxymethylbilane + 4 Ammonium | cytosol | 4.3.1.8 | hemC | -
Uroporphyrinogen-III synthase | Hydroxymethylbilane → H2O + Uroporphyrinogen III | cytosol | 4.2.1.75 | hemD | -
Uroporphyrinogen methyltransferase | 2 S-Adenosyl-L-methionine + Uroporphyrinogen III → 2 S-Adenosyl-L-homocysteine + Dihydrosirohydrochlorin + H+ | cytosol | 2.1.1.107 | WP_067430142.1 or WP_067433217.1 or WP_067434612.1 | -
Sirohydrochlorin dehydrogenase (NAD) | Dihydrosirohydrochlorin + NAD+ → H+ + NADH + Sirohydrochlorin | cytosol | 1.3.1.76 | WP_067430142.1 or WP_067433217.1 | -
Sirohydrochlorin ferrochelatase | Fe2+ + Sirohydrochlorin → 3 H+ + Siroheme | cytosol | 4.99.1.4 | WP_067430142.1 or WP_067433217.1 | -
Uroporphyrinogen decarboxylase (uroporphyrinogen III) | 4 H+ + Uroporphyrinogen III → 4 CO2 + Coproporphyrinogen III | cytosol | 4.1.1.37 | hemE | -
Coproporphyrinogen oxidase (O2 required) | Coproporphyrinogen III + 2 H+ + O2 → 2 CO2 + 2 H2O + Protoporphyrinogen IX | cytosol | 1.3.3.3 | hemF or WP_067435714.1 | -
Protoporphyrinogen oxidase (aerobic) | 1.5 O2 + Protoporphyrinogen IX → 3 H2O + Protoporphyrin | cytosol | 1.3.3.4 | WP_067432558.1 or hemG | -
Ferrochelatase | Fe2+ + Protoporphyrin → 2 H+ + Protoheme | cytosol | 4.99.1.1 | hemH | -
Protoporphyrinogen oxidase (anaerobic) | 3 Fumarate + Protoporphyrinogen IX → Protoporphyrin + 3 Succinate | cytosol | 1.3.3.4 | hemG | -
Oxygen Independent coproporphyrinogen-III oxidase | 2 S-Adenosyl-L-methionine + Coproporphyrinogen III → 2 CO2 + 2 5'-Deoxyadenosine + 2 L-Methionine + Protoporphyrinogen IX | cytosol | 1.3.99.22 | hemW or WP_067435019.1 | -
5'-deoxyadenosine nuclosidase | 5'-Deoxyadenosine + H2O → 5'-deoxyribose + Adenine | cytosol | - | mtnN | -
O-Phospho-4-hydroxy-L-threonine:2-oxoglutarate aminotransferase | L-Glutamate + 2-Oxo-3-hydroxy-4-phosphobutanoate ⇌ 2-Oxoglutarate + O-Phospho-4-hydroxy-L-threonine | cytosol | 2.6.1.52 | WP_067429207.1 | -
4-Hydroxy-L-threonine synthase | H2O + O-Phospho-4-hydroxy-L-threonine → 4-Hydroxy-L-threonine + Phosphate | cytosol | 4.2.3.1 | WP_067427863.1 | -
4-Hydroxy-L-threonine kinase | 4-Hydroxy-L-threonine + ATP → ADP + H+ + O-Phospho-4-hydroxy-L-threonine | cytosol | 2.7.1 | thrB | -
S-adenosylmethione:2-demthylmenaquinole methyltransferase (menaquinone 8) | 2-Demethylmenaquinol 8 + S-Adenosyl-L-methionine → S-Adenosyl-L-homocysteine + H+ + Menaquinol 8 | cytosol | 2.1.1.163 | ubiE | -
4-amino-2-methyl-5-phosphomethylpyrimidine synthetase | 5-amino-1-(5-phospho-D-ribosyl)imidazole + H2O → 4-Amino-2-methyl-5-phosphomethylpyrimidine + 2 Formate + 4 H+ | cytosol | - | thiC | -
Phosphomethylpyrimidine kinase | 4-Amino-2-methyl-5-phosphomethylpyrimidine + ATP → 2-Methyl-4-amino-5-hydroxymethylpyrimidine diphosphate + ADP | cytosol | 2.7.4.7 | WP_067432178.1 | -
2-Methyl-4-amino-5-hydroxymethylpyrimidine diphosphatase | 2-Methyl-4-amino-5-hydroxymethylpyrimidine diphosphate + H2O → 4-Amino-2-methyl-5-phosphomethylpyrimidine + H+ + Phosphate | cytosol | - | J9874_RS09510 or WP_067434911.1 | -
4-amino-2-methyl-5-phosphomethylpyrimidine synthetase | 5-amino-1-(5-phospho-D-ribosyl)imidazole + H2O + NAD+ → 4-Amino-2-methyl-5-phosphomethylpyrimidine + 2 Formate + 3 H+ + NADH | cytosol | - | thiC | -
Aspartate 1-decarboxylase | L-Aspartate + H+ → Beta-Alanine + CO2 | cytosol | 4.1.1.15 | WP_067428048.1 or WP_067436721.1 | -
Pantothenate synthase | Beta-Alanine + ATP + (R)-Pantoate → AMP + H+ + (R)-Pantothenate + Diphosphate | cytosol | 6.3.2.1 | panC | -
Pantothenate kinase | ATP + (R)-Pantothenate → D-4'-Phosphopantothenate + ADP + H+ | cytosol | 2.7.1.33 | coaA | -
Phosphopantothenate-cysteine ligase | D-4'-Phosphopantothenate + CTP + L-Cysteine → N-((R)-4-Phosphopantothenoyl)-L-cysteine + CMP + H+ + Diphosphate | cytosol | 6.3.2.5 | WP_067426612.1 | -
Phosphopantothenoylcysteine decarboxylase | N-((R)-4-Phosphopantothenoyl)-L-cysteine + H+ → CO2 + Pantetheine 4'-phosphate | cytosol | 4.1.1.36 | WP_067426612.1 | -
Pantetheine-phosphate adenylyltransferase | ATP + H+ + Pantetheine 4'-phosphate → Dephospho-CoA + Diphosphate | cytosol | 2.7.7.3 | coaD | -
Dephospho-CoA kinase | ATP + Dephospho-CoA → ADP + CoA + H+ | cytosol | 2.7.1.24 | WP_067427980.1 | -
L-aspartate oxidase | L-Aspartate + Ubiquinone-8 → H+ + Iminoaspartate + Ubiquinol-8 | cytosol | - | WP_067432981.1 | -
L-aspartate oxidase | L-Aspartate + Fumarate → H+ + Iminoaspartate + Succinate | cytosol | 1.5.99 | WP_067432981.1 | -
L-aspartate oxidase | L-Aspartate + O2 → H+ + Hydrogen peroxide + Iminoaspartate | cytosol | 1.4.3.16 | WP_067432981.1 | -
Biotin synthase (ala-L producing) | L-Cysteine + Dethiobiotin → L-Alanine + Biotin + 2 H+ | cytosol | - | bioB | -
Biotin synthase | Dethiobiotin + 2 Sulfur ⇌ Biotin + Hydrogen sulfide | cytosol | 2.8.1.6 | - | -
Biotin synthase | S-Adenosyl-L-methionine + Dethiobiotin + Sulfur → Biotin + 5'-Deoxyadenosine + H+ + L-Methionine | cytosol | 2.8.1.6 | bioB | -
Cobinamide adenyltransferase | ATP + Cobinamide + H+ ⇌ Adenosyl cobinamide + Inorganic triphosphate | cytosol | 2.5.1.17 | WP_067430999.1 | -
Cob(I)alamin adenosyltransferase | ATP + Cob(I)alamin + H+ ⇌ Adenosylcobalamin + Inorganic triphosphate | cytosol | 2.5.1.17 | WP_067430999.1 | -
Cobinamide adenyltransferase | ATP + Cobinamide + H2O → Adenosyl cobinamide + Phosphate + Diphosphate | cytosol | - | WP_067430999.1 | -
Cob(I)alamin adenosyltransferase | ATP + Cob(I)alamin + H2O → Adenosylcobalamin + Phosphate + Diphosphate | cytosol | 2.5.1.17 | WP_067430999.1 | -
Chorismate pyruvate lyase | Chorismate → 4-Hydroxybenzoate + Pyruvate | cytosol | 4.1.3.40 | WP_067434267.1 | -
Cyclic pyranopterin monophosphate synthase | GTP + H2O → Cyclic pyranopterin monophosphate + Diphosphate | cytosol | 4.1.99.18 | WP_067428891.1 and WP_067428895.1 | -
Molybdopterin synthase | Cyclic pyranopterin monophosphate + Cu2+ + 2 MoaD Protein with thiocarboxylate → 5 H+ + 2 MoaD Protein with carboxylate + Molybdopterin | cytosol | - | WP_067428897.1 and WP_067428900.1 | -
Molybdopterin synthase sulfurylase | ATP + H+ + MoaD Protein with carboxylate → MoaD Protein with bound AMP + Diphosphate | cytosol | - | WP_067429053.1 | -
MoaD sulfuration (nadh, assumed) | IscS with bound sulfur + MoaD Protein with bound AMP + NADH → AMP + IscS sulfur acceptor protein + MoaD Protein with thiocarboxylate + NAD+ | cytosol | - | WP_067428897.1 and WP_067432894.1 | -
ISC Cysteine desulfuration | L-Cysteine + IscS sulfur acceptor protein → L-Alanine + IscS with bound sulfur | cytosol | - | WP_067432894.1 | -
Molybdopterin adenylyltransferase | ATP + H+ + Molybdopterin → Adenylated molybdopterin + Diphosphate | cytosol | 2.7.7.75 | WP_067427869.1 or moaB | -
Bis-molybdenum cofactor synthase | Molybdenum cofactor + Adenylated molybdopterin → AMP + Bis-molybdenum cofactor + Cu2+ | cytosol | - | WP_067429054.1 | -
Bis-molybdopterin guanine dinucleotide synthase (single GDP) | Bis-molybdenum cofactor + GTP + H+ → Bis-molybdopterin mono-guanine dinucleotide + Diphosphate | cytosol | - | WP_067426517.1 or (WP_067426515.1 and WP_067426517.1) | -
Bis-molybdopterin guanine dinucleotide synthase | Bis-molybdopterin mono-guanine dinucleotide + GTP + H+ → Bis-molybdopterin guanine dinucleotide + Diphosphate | cytosol | - | WP_067426517.1 or (WP_067426515.1 and WP_067426517.1) | -
Molybdenum cofactor synthase | 2 H+ + Molybdate + Adenylated molybdopterin → AMP + Cu2+ + H2O + Molybdenum cofactor | cytosol | - | WP_067429054.1 | -
3,4-Dihydroxy-2-butanone-4-phosphate synthase | D-Ribulose 5-phosphate → 3,4-dihydroxy-2-butanone 4-phosphate + Formate + H+ | cytosol | 4.1.99.12 | WP_067427619.1 | -
Riboflavin synthase | 4-(1-D-Ribitylamino)-5-aminouracil + 3,4-dihydroxy-2-butanone 4-phosphate → 6,7-Dimethyl-8-(1-D-ribityl)lumazine + 2 H2O + Phosphate | cytosol | 2.5.1.78 | J9874_RS08485 | -
Riboflavin synthase | 2 6,7-Dimethyl-8-(1-D-ribityl)lumazine → 4-(1-D-Ribitylamino)-5-aminouracil + Riboflavin | cytosol | 2.5.1.9 | ribH | -
Flavin reductase | H+ + NADPH + Riboflavin → NADP+ + Reduced riboflavin | cytosol | 1.5.1.41 | fre or (cysI and WP_067433231.1) | -
Flavin reductase (NAD) | H+ + NADH + Riboflavin → NAD+ + Reduced riboflavin | cytosol | 1.5.1.41 | fre | -
Riboflavin kinase | ATP + Riboflavin → ADP + FMN + H+ | cytosol | 2.7.1.26 | ribF or yieH | -
FMN adenylyltransferase | ATP + FMN + H+ → FAD + Diphosphate | cytosol | 2.7.7.2 | ribF | -
FMN reductase | FMN + H+ + NADH → Reduced FMN + NAD+ | cytosol | 1.5.1.42 | WP_067429284.1 or fre or WP_067435967.1 | -
FMN reductase | FMN + H+ + NADPH → Reduced FMN + NADP+ | cytosol | 1.5.1.39 | WP_067429284.1 or fre or (cysI and WP_067433231.1) | -
2,3-dihydroxybenzoylserine hydrolase | 2,3-dihydroxybenzoylserine + H2O → 2,3-Dihydroxybenzoate + L-Serine | cytosol | - | - | -
2,3-dihydro-2,3-dihydroxybenzoate dehydrogenase | 2,3-Dihydro-2,3-dihydroxybenzoate + NAD+ ⇌ 2,3-Dihydroxybenzoate + H+ + NADH | cytosol | 1.3.1.28 | WP_067427530.1 or J9874_RS03235 | -
2,3-dihydroxybenzoate adenylate synthase | 2,3-Dihydroxybenzoate + ATP + H+ → (2,3-Dihydroxybenzoyl)adenylate + Diphosphate | cytosol | 2.7.7.58 | WP_067427534.1 | -
Enterochelin synthase | 3 (2,3-Dihydroxybenzoyl)adenylate + 3 L-seryl-AMP → 6 AMP + Enterochelin + 9 H+ | cytosol | - | WP_067432336.1 | -
Enterochelin synthase | 3 (2,3-Dihydroxybenzoyl)adenylate + 3 L-seryl-AMP → 6 AMP + Enterochelin + 6 H+ | cytosol | - | WP_067432336.1 | -
2,3-dihydroxybenzoate adenylate synthase | 2,3-Dihydroxybenzoate + ATP → (2,3-Dihydroxybenzoyl)adenylate + Diphosphate | cytosol | 2.7.7.58 | WP_067427534.1 | -
(L-seryl)adenylate synthase | ATP + H+ + L-Serine ⇌ Diphosphate + L-seryl-AMP | cytosol | - | WP_067427543.1 | -
2 3 dihydroxybenzoylserine hydrolase | 2,3-dihydroxybenzoylserine + H2O → 2,3-Dihydroxybenzoate + H+ + L-Serine | cytosol | - | - | -
1-Deoxy-D-xylulose kinase | ATP + 1-deoxy-D-xylulose → ADP + 1-deoxy-D-xylulose 5-phosphate + H+ | cytosol | 2.7.1 | WP_067434846.1 | -
Erythrose 4-phosphate dehydrogenase | D-Erythrose 4-phosphate + H2O + NAD+ ⇌ 4-Phospho-D-erythronate + 2 H+ + NADH | cytosol | 1.2.1.72 | gapA or epd | -
Erythronate 4-phosphate (4per) dehydrogenase | 4-Phospho-D-erythronate + NAD+ ⇌ H+ + NADH + 2-Oxo-3-hydroxy-4-phosphobutanoate | cytosol | 1.1.1.290 | WP_067432507.1 | -
FAD reductase | FAD + H+ + NADH → FADH2 + NAD+ | cytosol | 1.5.1.45 | WP_067432186.1 or fre | -
FAD reductase | FAD + H+ + NADPH → FADH2 + NADP+ | cytosol | 1.5.1.45 | cysI and WP_067433231.1 | -
Fe(III) reduction | FADH2 + 2 Fe3+ → FAD + 2 Fe2+ + 2 H+ | cytosol | - | fre | -
SUF [2Fe-2S] Synthesis II | ATP + FADH2 + 2 Fe2+ + H2O + SufBCD with bound [2Fe-2S] cluster + 2 SufSE with bound sulfur → ADP + FAD + 7 H+ + Phosphate + SufBCD with two bound [2Fe-2S] clusters + 2 SufSE sulfur acceptor complex | cytosol | - | - | -
SUF [4Fe-4S] Reduction | FADH2 + 2 H+ + SufBCD with two bound [2Fe-2S] clusters → FAD + SufBCD with bound [4Fe-4S] cluster | cytosol | - | sufB and sufC and sufD | -
SUF [4Fe-4S] Transfer | 4 H+ + SufBCD with bound [4Fe-4S] cluster → [4Fe-4S] iron-sulfur cluster + SufBCD scaffold complex | cytosol | - | WP_067430287.1 and sufB and sufC and sufD | -
Lipoate synthase | [4Fe-4S] iron-sulfur cluster + 2 S-Adenosyl-L-methionine + H+ + NAD+ + Octanoate (protein bound) → [2Fe-2S] iron-sulfur cluster + 2 5'-Deoxyadenosine + 2 Fe2+ + Lipoate (protein bound) + 2 L-Methionine + NADH | cytosol | - | lipA | -
Biotin synthase | [2Fe-2S] iron-sulfur cluster + S-Adenosyl-L-methionine + Dethiobiotin → [2Fe-1S] desulfurated iron-sulfur cluster + Biotin + 5'-Deoxyadenosine + H+ + L-Methionine | cytosol | - | bioB | -
SUF [2Fe-2S] regeneration | [2Fe-1S] desulfurated iron-sulfur cluster + ATP + H2O + SufBCD scaffold complex + SufSE with bound sulfur → ADP + 5 H+ + Phosphate + SufBCD with bound [2Fe-2S] cluster + SufSE sulfur acceptor complex | cytosol | - | sufB and sufC and sufD and WP_067430299.1 and WP_067430302.1 | -
SUF [2Fe-2S] Transfer | 4 H+ + SufBCD with bound [2Fe-2S] cluster → [2Fe-2S] iron-sulfur cluster + SufBCD scaffold complex | cytosol | - | WP_067430287.1 and sufB and sufC and sufD | -
SUF Cysteine desulfuration | L-Cysteine + SufSE sulfur acceptor complex → L-Alanine + SufSE with bound sulfur | cytosol | - | WP_067430299.1 and WP_067430302.1 | -
GDP diphosphokinase | ATP + GDP → AMP + H+ + Guanosine 3',5'-bis(diphosphate) | cytosol | 2.7.6.5 | spoT or relA or WP_067434776.1 | -
Guanosine-3',5'-bis(diphosphate) 3'-diphosphatase | H2O + Guanosine 3',5'-bis(diphosphate) → GDP + Diphosphate | cytosol | 3.1.7.2 | spoT | -
Glutathione hydralase (periplasmic) | Reduced glutathione + H2O → Cys-Gly + L-Glutamate | periplasm | 3.4.19, 3.4.19.13 | WP_067427141.1 | -
GTP cyclohydrolase I | GTP + H2O → 2-Amino-4-hydroxy-6-(erythro-1,2,3-trihydroxypropyl)dihydropteridine triphosphate + Formate + H+ | cytosol | 3.5.4.16 | WP_067432232.1 | -
Dihydroneopterin triphosphate pyrophosphatase | 2-Amino-4-hydroxy-6-(erythro-1,2,3-trihydroxypropyl)dihydropteridine triphosphate + H2O → Dihydroneopterin monophosphate + H+ + Diphosphate | cytosol | 3.6.1.67 | WP_067427975.1 or nudB or rppH or WP_067434571.1 or WP_082691722.1 | -
Dihydroneopterin monophosphate dephosphorylase | Dihydroneopterin monophosphate + H2O → Dihydroneopterin + Phosphate | cytosol | 3.6.1.- | rppH or WP_067434571.1 or WP_067437035.1 or WP_082691722.1 | -
Dihydroneopterin aldolase reversible | Dihydroneopterin ⇌ 6-hydroxymethyl dihydropterin + Glycolaldehyde | cytosol | 4.1.2.25 | folB | -
6-hydroxymethyl-dihydropterin pyrophosphokinase | 6-hydroxymethyl dihydropterin + ATP → 6-hydroxymethyl-dihydropterin pyrophosphate + AMP + H+ | cytosol | 2.7.6.3 | folK | -
GTP cyclohydrolase II (25drapp) | GTP + 3 H2O → 2,5-Diamino-6-(ribosylamino)-4-(3H)-pyrimidinone 5'-phosphate + Formate + 2 H+ + Diphosphate | cytosol | 3.5.4.25 | ribA | -
Diaminohydroxyphosphoribosylaminopryrimidine deaminase (25drapp) | 2,5-Diamino-6-(ribosylamino)-4-(3H)-pyrimidinone 5'-phosphate + H+ + H2O → 5-Amino-6-(5'-phosphoribosylamino)uracil + Ammonium | cytosol | 3.5.4.26 | WP_067428356.1 | -
5-amino-6-(5-phosphoribosylamino)uracil reductase | 5-Amino-6-(5'-phosphoribosylamino)uracil + H+ + NADPH → 5-Amino-6-(5'-phosphoribitylamino)uracil + NADP+ | cytosol | 1.1.1.193 | WP_067428356.1 | -
Pyrimidine phosphatase | 5-Amino-6-(5'-phosphoribitylamino)uracil + H2O → 4-(1-D-Ribitylamino)-5-aminouracil + Phosphate | cytosol | 3.1.3.- | - | -
GTP diphosphokinase | ATP + GTP → AMP + Guanosine 3'-diphosphate 5'-triphosphate + H+ | cytosol | 2.7.6.5 | relA or WP_067434776.1 | -
Guanosine 3'-diphosphate 5'-triphosphate 3'-diphosphatase | Guanosine 3'-diphosphate 5'-triphosphate + H2O → GTP + Diphosphate | cytosol | 3.1.7.2 | spoT | -
Guanosine-5'-triphosphate,3'-diphosphate diphosphatase | Guanosine 3'-diphosphate 5'-triphosphate + H2O → H+ + Phosphate + Guanosine 3',5'-bis(diphosphate) | cytosol | 3.6.1.40 | ppx or gppA | -
Hydroxyethylthiazole kinase | 4-Methyl-5-(2-hydroxyethyl)-thiazole + ATP → 4-Methyl-5-(2-phosphoethyl)-thiazole + ADP + H+ | cytosol | 2.7.1.50 | WP_067432186.1 | -
Hydroxymethylpyrimidine kinase (ATP) | 4-Amino-5-hydroxymethyl-2-methylpyrimidine + ATP → 4-Amino-2-methyl-5-phosphomethylpyrimidine + ADP + H+ | cytosol | 2.7.1.49 | WP_067430365.1 or WP_067432178.1 or WP_067432703.1 | -
Isochorismate synthase | Chorismate ⇌ Isochorismate | cytosol | 5.4.4.2 | WP_067427536.1 | -
Isochorismatase | H2O + Isochorismate → 2,3-Dihydro-2,3-dihydroxybenzoate + Pyruvate | cytosol | 3.3.2.1 | WP_067427532.1 | -
Lipoate-ATP adenylate transferase | ATP + Lipoate → Lipoyl-AMP + Diphosphate | cytosol | 2.7.7.63 | WP_067427808.1 | -
Lipoyl-adenylate protein ligase | Lipoyl-AMP → AMP + Lipoate (protein bound) | cytosol | - | WP_067427808.1 | -
Lipoyl(octanoyl) transferase | H+ + Octanoyl-ACP (n-C8:0ACP) → Acyl carrier protein + Octanoate (protein bound) | cytosol | - | WP_067428623.1 | -
3-methyl-2-oxobutanoate hydroxymethyltransferase | 3-Methyl-2-oxobutanoate + H2O + 5,10-Methylenetetrahydrofolate → 2-Dehydropantoate + 5,6,7,8-Tetrahydrofolate | cytosol | 2.1.2.11 | panB | -
2-dehydropantoate 2-reductase | 2-Dehydropantoate + H+ + NADPH → NADP+ + (R)-Pantoate | cytosol | 1.1.1.169 | ilvC or panE or WP_067431920.1 | -
NAD diphosphatase | H2O + NAD+ → AMP + 2 H+ + NMN | cytosol | 3.6.1.9 | WP_067432697.1 or nudC | -
Nicotinamide-nucleotide adenylyltransferase | ATP + H+ + NMN → NAD+ + Diphosphate | cytosol | 2.7.7.18 | WP_067427813.1 or nadD | -
NAD kinase | ATP + NAD+ → ADP + H+ + NADP+ | cytosol | 2.7.1.23 | nadK | -
NAD nucleosidase | H2O + NAD+ → ADPribose + H+ + Nicotinamide | cytosol | 3.5.1.- | - | -
Nicotinamidase | H2O + Nicotinamide → Nicotinate + Ammonium | cytosol | 3.5.1.19 | pncA or biuH or WP_067436040.1 or WP_067436052.1 | -
Nicotinic acid mononucleotide pyrophosphorylase | ATP + H2O + Nicotinate + 5-Phospho-alpha-D-ribose 1-diphosphate → ADP + Nicotinate D-ribonucleotide + Phosphate + Diphosphate | cytosol | 6.3.4.21 | WP_067435232.1 | -
NAD synthase (nh3) | ATP + Deamino-NAD+ + Ammonium → AMP + H+ + NAD+ + Diphosphate | cytosol | 6.3.1.5 | WP_067430178.1 | -
Nmn hydrolysis | H2O + NMN → Phosphate + N Ribosylnicotinamide C11H15N2O5 | extracellular space | 3.1.3.5 | cysI or queD | -
Naphthoate synthase | O-Succinylbenzoyl-CoA → CoA + 1,4-Dihydroxy-2-naphthoate | cytosol | 4.1.3.36 | J9874_RS09125 | -
Octanoate non-lipoylated apo domain ligase | ATP + H+ + Octanoate (n-C8:0) → AMP + Octanoate (protein bound) + Diphosphate | cytosol | - | WP_067427808.1 | -
Ribosylnicotinamide kinase | ATP + N Ribosylnicotinamide C11H15N2O5 → ADP + H+ + NMN | cytosol | 2.7.1.22 | WP_067427813.1 | -
Thiamine kinase | ATP + Thiamin → ADP + H+ + Thiamin monophosphate | cytosol | 2.7.1.89 | WP_067429663.1 | -

Genes: J9874_RS09510, WP_067434911.1, thrB, WP_067427863.1, mtnN, pabC, WP_067429639.1, WP_067427282.1, WP_067431204.1, WP_067429154.1, WP_067432916.1, ubiE, rraA, WP_067430421.1, thiC, WP_067428356.1, WP_067428048.1, WP_067436721.1, WP_067432981.1, WP_067429054.1, WP_067426517.1, WP_067426515.1, bioB, WP_067430999.1, WP_067430063.1, WP_067434267.1, WP_067428891.1, WP_067428895.1, hemF, WP_067435714.1, hemW, WP_067435019.1, WP_067427619.1, WP_067427530.1, J9874_RS03235, WP_067427534.1, folA, WP_067432492.1, folB, WP_067427561.1, J9874_RS16045, ispA, ispH, rpsA, rppH, WP_067434571.1, WP_067437035.1, WP_082691722.1, WP_067427975.1, nudB, WP_067427980.1, ilvC, panE, WP_067431920.1, WP_067428105.1, WP_067428368.1, WP_067434846.1, gapA, epd, WP_067432336.1, WP_067432186.1, fre, cysI, WP_067433231.1, J9874_RS05060, hemH, ribF, WP_067429284.1, WP_067435967.1, hemL, spoT, relA, WP_067434776.1, gshA, hemA, WP_067428055.1, WP_067426982.1, WP_029571183.1, WP_067426952.1, WP_067427141.1, gshB, WP_067432232.1, ribA, ppx, gppA, WP_067434264.1, cyoE, hemC, WP_067430365.1, WP_067432178.1, WP_067432703.1, folK, J9874_RS11485, WP_067427536.1, WP_067427532.1, WP_067432894.1, fni, yfcD, WP_067427808.1, WP_067428623.1, lipA, ispG, fldA, fldB, ispF, WP_067433202.1, WP_067428897.1, panB, WP_067427869.1, moaB, WP_067428900.1, WP_067429053.1, WP_067432697.1, nudC, nadK, WP_067430178.1, WP_067435232.1, WP_067427813.1, nadD, queD, pncA, biuH, WP_067436040.1, WP_067436052.1, WP_067427990.1, J9874_RS09125, ispB, WP_067429207.1, WP_067432479.1, ubiD, ubiB, panC, WP_067434016.1, WP_067435310.1, WP_067427898.1, pdxJ, WP_067428856.1, WP_067432507.1, coaA, hemB, WP_067426612.1, WP_067432558.1, hemG, coaD, yigL, WP_067428807.1, yieH, J9874_RS08485, ribH, sufB, sufC, sufD, WP_067430299.1, WP_067430302.1, WP_067430287.1, WP_067427543.1, fghA, WP_067430142.1, WP_067433217.1, thiL, J9874_RS18610, WP_067429663.1, WP_067428376.1, WP_067434393.1, ispU, WP_067434612.1, hemD, hemE